Iron-sulfur cluster biosynthesis in Propionispora vibrioides

Class: Cofactor biosynthesis. Proteins placed by automatic annotation (unreviewed entries).

Member: cysteine desulfurase (EC 2.8.1.7). Genes: iscS (SAMN04490178_1016, A0A1H8N938)
  (sulfur carrier)-H + L-cysteine = (sulfur carrier)-SH + L-alanine [RHEA:43892]
